MapMan bin: Cell division > cell cycle organisation > cell cycle control > CYCLIN regulatory protein activities > regulatory protein (CYCL)
Species: Glycine max
Database: MapMan bin assignment (MapMan store resource 533)
Identifier: 13.2.1.1.8
Parent bin: Cell division > cell cycle organisation > cell cycle control > CYCLIN regulatory protein activities

Genes assigned to this bin (2):
- LOC100820383 (cyclin-L1-1-like)
- LOC100815690 (cyclin-L1-1)
